A KEGG organism pathway
Organism: Ralstonia nicotianae (Prokaryotes > Bacteria > Betaproteobacteria > Ralstonia)
Derived from the reference map by orthology, which does not show that the pathway is active here.

[Reaction sequence 1 (genes listed for only part of it)]
(1) L-Tryptophan => L-Formylkynurenine. L-Tryptophan + Oxygen <=> L-Formylkynurenine (R00678, EC 1.13.11.11). Catalysed by tryptophan 2,3-dioxygenase: GO999_17555, GO999_12775.
(2) L-Formylkynurenine => L-Kynurenine. L-Formylkynurenine + H2O <=> Formate + L-Kynurenine (R01959, EC 3.5.1.9). Catalysed by arylformamidase: kynB (GO999_12765).
(3) L-Kynurenine => 3-Hydroxy-L-kynurenine. Reaction R01960. No gene is listed for this step.
(4) 3-Hydroxy-L-kynurenine => 3-Hydroxyanthranilate. 3-Hydroxy-L-kynurenine + H2O <=> 3-Hydroxyanthranilate + L-Alanine (R02668, EC 3.7.1.3). Catalysed by kynureninase: kynU (GO999_12770).
(5) 3-Hydroxyanthranilate => 2-Amino-3-carboxymuconate semialdehyde. Reaction R02665. No gene is listed for this step.
(6) 2-Amino-3-carboxymuconate semialdehyde => 2-Aminomuconate semialdehyde. Reaction R04323. No gene is listed for this step.
(7) 2-Aminomuconate semialdehyde => 2-Aminomuconate. 2-Aminomuconate semialdehyde + NAD+ + H2O <=> 2-Aminomuconate + H+ + NADH (R03889, EC 1.2.1.32). Catalysed by aminomuconate-semialdehyde/2-hydroxymuconate-6-semialdehyde dehydrogenase: GO999_18480.

[Further reactions]
- 3-Hydroxyanthranilate => Cinnavalininate. 2 3-Hydroxyanthranilate + 4 Oxygen <=> Cinnavalininate + 2 Superoxide + 2 Hydrogen peroxide + 2 H+ (R02670, EC 1.11.1.21, 1.11.1.6). Catalysed by catalase: GO999_21810; catalase-peroxidase: katG (GO999_12695).
- Indole-3-acetaldehyde => Indole-3-acetate. Indole-3-acetaldehyde + NAD+ + H2O <=> Indole-3-acetate + NADH + H+ (R02678, EC 1.2.1.3). Catalysed by aldehyde dehydrogenase (NAD+): GO999_05170, GO999_09055.
- 3-Indoleacetonitrile => Indole-3-acetate. 3-Indoleacetonitrile + 2 H2O <=> Indole-3-acetate + Ammonia (R03093, EC 3.5.5.1). Catalysed by nitrilase: GO999_08745.
- L-Formylkynurenine => Formylanthranilate. L-Formylkynurenine + H2O <=> Formylanthranilate + L-Alanine (R03936, EC 3.7.1.3). Catalysed by kynureninase: kynU.
- Formylanthranilate => Anthranilate. Formylanthranilate + H2O <=> Formate + Anthranilate (R00988, EC 3.5.1.9). Catalysed by arylformamidase: kynB.
- L-Kynurenine => Anthranilate. L-Kynurenine + H2O <=> Anthranilate + L-Alanine (R00987, EC 3.7.1.3). Catalysed by kynureninase: kynU.
- 2-Oxoadipate => Glutaryl-CoA. 2-Oxoadipate + CoA + NAD+ <=> Glutaryl-CoA + CO2 + NADH + H+ (R01933, EC 1.2.1.-). Catalysed by dihydrolipoyl dehydrogenase: lpdA (GO999_07785), lpdA (GO999_10060); 2-oxoglutarate dehydrogenase E2 component (dihydrolipoamide succinyltransferase): odhB (GO999_10065).
- Glutaryl-CoA => Crotonoyl-CoA. Glutaryl-CoA + Electron-transferring flavoprotein <=> Crotonoyl-CoA + Reduced electron-transferring flavoprotein + CO2 (R02488, EC 1.3.8.6). Catalysed by glutaryl-CoA dehydrogenase: GO999_12785.
- Crotonoyl-CoA => (S)-3-Hydroxybutanoyl-CoA. (S)-3-Hydroxybutanoyl-CoA <=> Crotonoyl-CoA + H2O (R03026, EC 4.2.1.17). Catalysed by enoyl-CoA hydratase: GO999_02570.
- Acetoacetyl-CoA => Acetyl-CoA. 2 Acetyl-CoA <=> CoA + Acetoacetyl-CoA (R00238, EC 2.3.1.9). Catalysed by acetyl-CoA C-acetyltransferase: GO999_15385, GO999_07940, GO999_08050, GO999_08440.
- 5-Hydroxy-N-formylkynurenine => 5-Hydroxykynurenine. 5-Hydroxy-N-formylkynurenine + H2O <=> 5-Hydroxykynurenine + Formate (R04911, EC 3.5.1.9). Catalysed by arylformamidase: kynB.
- 5-Hydroxyindoleacetaldehyde => 5-Hydroxyindoleacetate. 5-Hydroxyindoleacetaldehyde + NAD+ + H2O <=> 5-Hydroxyindoleacetate + H+ + NADH (R04903, EC 1.2.1.3). Catalysed by aldehyde dehydrogenase (NAD+): GO999_05170, GO999_09055.

[Compounds on the reference map, across all species]
Acetyl-CoA; L-Tryptophan; Anthranilate; 2-Oxoadipate; L-Kynurenine; Indolepyruvate; Acetoacetyl-CoA; Tryptamine; Indole; Glutaryl-CoA; 3-Hydroxyanthranilate; Indole-3-acetaldehyde; 5-Hydroxy-L-tryptophan; Serotonin; Crotonoyl-CoA; Indole-3-acetate; Indole-3-ethanol; N-Acetylserotonin; 7,8-Dihydroxykynurenate; (S)-3-Hydroxybutanoyl-CoA; 7,8-Dihydro-7,8-dihydroxykynurenate; 4-(2-Aminophenyl)-2,4-dioxobutanoate; Melatonin; 4-Hydroxy-2-quinolinecarboxylic acid; 2-Aminophenol; 2-Aminophenoxazin-3-one; N-Acetylisatin; 2-Aminomuconate; N-Acetylindoxyl; Xanthurenic acid; (Indol-3-yl)acetamide; L-Formylkynurenine; 2,3-Dihydroxyindole; Indole-3-acetaldehyde oxime; 3-Indoleacetonitrile; 3-Hydroxy-L-kynurenine; (Indol-3-yl)glycolaldehyde; gamma-Oxalocrotonate; 2-Formylaminobenzaldehyde; Quinolinate; 2-Aminomuconate semialdehyde; 2-Amino-3-carboxymuconate semialdehyde; 5-Hydroxyindoleacetaldehyde; 5-Hydroxyindoleacetate; 3-Hydroxykynurenamine; 4,8-Dihydroxyquinoline; 5-Hydroxykynurenamine; 4,6-Dihydroxyquinoline; Cinnavalininate; 5-(3'-Carboxy-3'-oxopropenyl)-4,6-dihydroxypicolinate; Formyl-N-acetyl-5-methoxykynurenamine; 6-Hydroxymelatonin; 3-Methylindolepyruvate; 4-(2-Amino-3-hydroxyphenyl)-2,4-dioxobutanoate; 5-Hydroxyindolepyruvate; Formyl-5-hydroxykynurenamine; 5-Hydroxy-N-formylkynurenine; 5-Hydroxykynurenine; 4-(2-Amino-5-hydroxyphenyl)-2,4-dioxobutanoate; Formylanthranilate; 5-(2'-Formylethyl)-4,6-dihydroxypicolinate; 5-(2'-Carboxyethyl)-4,6-dihydroxypicolinate; 5-(3'-Carboxy-3'-oxopropyl)-4,6-dihydroxypicolinate; Indoxyl; 5-Methoxytryptamine; 5-Methoxyindoleacetate; 6-Hydroxykynurenate; 8-Methoxykynurenate; 3-Methoxyanthranilate; 5-Hydroxyindoleacetylglycine; 3-Methyldioxyindole; 2-Formaminobenzoylacetate; Glucobrassicin; N-Methylserotonin; N-Methyltryptamine; Skatole; Picolinic acid; Indolylmethylthiohydroximate; Indolylmethyl-desulfoglucosinolate; S-(Indolylmethylthiohydroximoyl)-L-cysteine; N-Hydroxyl-tryptamine; (R)-(Indol-3-yl)lactate; 2-Oxoindole-3-acetate

Name of this pathway: Tryptophan metabolism - Ralstonia nicotianae
KEGG pathway rnc00380
Class: Metabolism > Amino acid metabolism

[Related pathways]
- Glycolysis / Gluconeogenesis; Benzoate degradation; Phenylalanine, tyrosine and tryptophan biosynthesis; Aminobenzoate degradation; Nicotinate and nicotinamide metabolism
